Calvin-Benson-Bassham cycle in Hapterophycus canaliculatus
Subsystem of phaeogem Hapterophycus canaliculatus MALE, a genome-scale metabolic model of Hapterophycus canaliculatus. It holds 12 reactions and 116 genes.

- β-D-fructofuranose 1,6-bisphosphate <-> D-glyceraldehyde 3-phosphate + glycerone phosphate in the cytosol. 1,6-Diphosphofructose aldolase, encoded by (H_canaliculatus_M_contigs62683_1_1 and H_canaliculatus_M_contigs20661_1_2) or (H_canaliculatus_M_contigs1240_1_1) or (H_canaliculatus_M_contigs1841_2_1) or (H_canaliculatus_M_contigs5644_1_1 and H_canaliculatus_M_contigs5644_2_1) or (H_canaliculatus_M_contigs18874_1_1) or (H_canaliculatus_M_contigs5644_2_1) or (H_canaliculatus_M_contigs38993_1_1) or (H_canaliculatus_M_contigs55222_1_1 and H_canaliculatus_M_contigs26600_1_2 and H_canaliculatus_M_contigs47868_1_1) or (H_canaliculatus_M_contigs62683_1_1) or (H_canaliculatus_M_contigs37936_1_1) or (H_canaliculatus_M_contigs3520_1_1) or (H_canaliculatus_M_contigs16977_1_1) or (H_canaliculatus_M_contigs55222_1_1 and H_canaliculatus_M_contigs23215_1_1 and H_canaliculatus_M_contigs26600_1_2 and H_canaliculatus_M_contigs47868_1_1) or (H_canaliculatus_M_contigs20661_1_2) or (H_canaliculatus_M_contigs55222_1_1) or (H_canaliculatus_M_contigs30764_1_1 and H_canaliculatus_M_contigs27897_1_1) or (H_canaliculatus_M_contigs1841_2_1 and H_canaliculatus_M_contigs16064_1_1) or (H_canaliculatus_M_contigs37936_1_1 and H_canaliculatus_M_contigs43216_1_1) or (H_canaliculatus_M_contigs48352_1_1) or (H_canaliculatus_M_contigs56415_1_1) or (H_canaliculatus_M_contigs37936_1_1 and H_canaliculatus_M_contigs16977_1_1 and H_canaliculatus_M_contigs3520_1_1 and H_canaliculatus_M_contigs43216_1_1) or (H_canaliculatus_M_contigs46358_1_1 and H_canaliculatus_M_contigs18874_1_1) or (H_canaliculatus_M_contigs38993_1_1 and H_canaliculatus_M_contigs56415_1_1) or (H_canaliculatus_M_contigs23215_1_1) or (H_canaliculatus_M_contigs16064_1_1) or (H_canaliculatus_M_contigs46358_1_1) or (H_canaliculatus_M_contigs26600_1_2) or (H_canaliculatus_M_contigs14461_1_1) or (H_canaliculatus_M_contigs29157_1_1) or (H_canaliculatus_M_contigs43216_1_1).
- D-sedoheptulose 1,7-bisphosphate <-> glycerone phosphate + D-erythrose 4-phosphate in the cytosol. Sedoheptulose 1,7-bisphosphate D-glyceraldehyde-3-phosphate-lyase, encoded by (H_canaliculatus_M_contigs48352_1_1) or (H_canaliculatus_M_contigs55222_1_1 and H_canaliculatus_M_contigs23215_1_1 and H_canaliculatus_M_contigs26600_1_2 and H_canaliculatus_M_contigs47868_1_1) or (H_canaliculatus_M_contigs56415_1_1) or (H_canaliculatus_M_contigs37936_1_1 and H_canaliculatus_M_contigs16977_1_1 and H_canaliculatus_M_contigs3520_1_1 and H_canaliculatus_M_contigs43216_1_1) or (H_canaliculatus_M_contigs62683_1_1 and H_canaliculatus_M_contigs20661_1_2) or (H_canaliculatus_M_contigs5644_1_1 and H_canaliculatus_M_contigs5644_2_1) or (H_canaliculatus_M_contigs46358_1_1 and H_canaliculatus_M_contigs18874_1_1) or (H_canaliculatus_M_contigs37936_1_1 and H_canaliculatus_M_contigs43216_1_1) or (H_canaliculatus_M_contigs5644_2_1) or (H_canaliculatus_M_contigs1841_2_1) or (H_canaliculatus_M_contigs18874_1_1) or (H_canaliculatus_M_contigs3520_1_1) or (H_canaliculatus_M_contigs55222_1_1 and H_canaliculatus_M_contigs26600_1_2 and H_canaliculatus_M_contigs47868_1_1) or (H_canaliculatus_M_contigs62683_1_1) or (H_canaliculatus_M_contigs38993_1_1) or (H_canaliculatus_M_contigs1240_1_1) or (H_canaliculatus_M_contigs37936_1_1) or (H_canaliculatus_M_contigs16977_1_1) or (H_canaliculatus_M_contigs20661_1_2) or (H_canaliculatus_M_contigs55222_1_1) or (H_canaliculatus_M_contigs30764_1_1 and H_canaliculatus_M_contigs27897_1_1) or (H_canaliculatus_M_contigs1841_2_1 and H_canaliculatus_M_contigs16064_1_1) or (H_canaliculatus_M_contigs29157_1_1) or (H_canaliculatus_M_contigs38993_1_1 and H_canaliculatus_M_contigs56415_1_1) or (H_canaliculatus_M_contigs23215_1_1) or (H_canaliculatus_M_contigs14461_1_1) or (H_canaliculatus_M_contigs16064_1_1) or (H_canaliculatus_M_contigs46358_1_1) or (H_canaliculatus_M_contigs26600_1_2) or (H_canaliculatus_M_contigs43216_1_1).
- D-glyceraldehyde 3-phosphate <-> glycerone phosphate in the cytosol. D-Glyceraldehyde-3-phosphate ketol-isomerase, encoded by (H_canaliculatus_M_contigs36374_1_1) or (H_canaliculatus_M_contigs14866_1_1 and H_canaliculatus_M_contigs52969_1_1) or (H_canaliculatus_M_contigs26651_2_1) or (H_canaliculatus_M_contigs1939_2_1) or (H_canaliculatus_M_contigs52969_1_1) or (H_canaliculatus_M_contigs15538_2_1 and H_canaliculatus_M_contigs53436_1_1 and H_canaliculatus_M_contigs15050_2_1 and H_canaliculatus_M_contigs1426_1_1 and H_canaliculatus_M_contigs15050_1_1) or (H_canaliculatus_M_contigs12726_1_1) or (H_canaliculatus_M_contigs67551_1_1) or (H_canaliculatus_M_contigs14866_1_1) or (H_canaliculatus_M_contigs19476_1_2) or (H_canaliculatus_M_contigs17842_1_1) or (H_canaliculatus_M_contigs8758_1_1 and H_canaliculatus_M_contigs4811_1_1 and H_canaliculatus_M_contigs5471_2_2) or (H_canaliculatus_M_contigs31333_1_1) or (H_canaliculatus_M_contigs60920_1_1).
- D-erythrose 4-phosphate + D-xylulose 5-phosphate <-> β-D-fructofuranose 6-phosphate + D-glyceraldehyde 3-phosphate in the cytosol. D-Fructose 6-phosphate:D-glyceraldehyde-3-phosphate glycolaldehyde transferase, encoded by (H_canaliculatus_M_contigs12878_2_1 and H_canaliculatus_M_contigs20303_1_2 and H_canaliculatus_M_contigs28545_1_1) or (H_canaliculatus_M_contigs36483_1_1 and H_canaliculatus_M_contigs68181_1_1 and H_canaliculatus_M_contigs50963_1_1) or (H_canaliculatus_M_contigs6529_1_1) or (H_canaliculatus_M_contigs12878_2_1 and H_canaliculatus_M_contigs28545_1_1) or (H_canaliculatus_M_contigs14461_1_1) or (H_canaliculatus_M_contigs50963_1_1) or (H_canaliculatus_M_contigs20303_1_2) or (H_canaliculatus_M_contigs12878_2_1) or (H_canaliculatus_M_contigs5071_1_1) or (H_canaliculatus_M_contigs44225_1_1 and H_canaliculatus_M_contigs52333_1_1 and H_canaliculatus_M_contigs75121_1_1 and H_canaliculatus_M_contigs55151_1_1 and H_canaliculatus_M_contigs33360_1_1 and H_canaliculatus_M_contigs24809_1_2 and H_canaliculatus_M_contigs52985_1_1 and H_canaliculatus_M_contigs40733_1_1) or (H_canaliculatus_M_contigs70999_1_1 and H_canaliculatus_M_contigs11878_2_1) or (H_canaliculatus_M_contigs44046_2_1 and H_canaliculatus_M_contigs36483_1_1 and H_canaliculatus_M_contigs68181_1_1 and H_canaliculatus_M_contigs6529_1_1 and H_canaliculatus_M_contigs11878_2_1 and H_canaliculatus_M_contigs70999_1_1 and H_canaliculatus_M_contigs50963_1_1).
- D-sedoheptulose 7-phosphate + D-glyceraldehyde 3-phosphate <-> D-ribose 5-phosphate + D-xylulose 5-phosphate in the cytosol. Sedoheptulose-7-phosphate:D-glyceraldehyde-3-phosphate, encoded by (H_canaliculatus_M_contigs5071_1_1) or (H_canaliculatus_M_contigs14461_1_1) or (H_canaliculatus_M_contigs12878_2_1) or (H_canaliculatus_M_contigs50963_1_1) or (H_canaliculatus_M_contigs12878_2_1 and H_canaliculatus_M_contigs28545_1_1) or (H_canaliculatus_M_contigs70999_1_1 and H_canaliculatus_M_contigs11878_2_1) or (H_canaliculatus_M_contigs12878_2_1 and H_canaliculatus_M_contigs20303_1_2 and H_canaliculatus_M_contigs28545_1_1) or (H_canaliculatus_M_contigs44225_1_1 and H_canaliculatus_M_contigs52333_1_1 and H_canaliculatus_M_contigs75121_1_1 and H_canaliculatus_M_contigs55151_1_1 and H_canaliculatus_M_contigs33360_1_1 and H_canaliculatus_M_contigs24809_1_2 and H_canaliculatus_M_contigs52985_1_1 and H_canaliculatus_M_contigs40733_1_1) or (H_canaliculatus_M_contigs44046_2_1 and H_canaliculatus_M_contigs36483_1_1 and H_canaliculatus_M_contigs68181_1_1 and H_canaliculatus_M_contigs6529_1_1 and H_canaliculatus_M_contigs11878_2_1 and H_canaliculatus_M_contigs70999_1_1 and H_canaliculatus_M_contigs50963_1_1) or (H_canaliculatus_M_contigs36483_1_1 and H_canaliculatus_M_contigs68181_1_1 and H_canaliculatus_M_contigs50963_1_1) or (H_canaliculatus_M_contigs20303_1_2) or (H_canaliculatus_M_contigs6529_1_1).
- D-ribose 5-phosphate <-> D-ribulose 5-phosphate in the cytosol. D-Ribose-5-phosphate ketol-isomerase, encoded by (H_canaliculatus_M_contigs37185_1_1) or (H_canaliculatus_M_contigs6623_1_2) or (H_canaliculatus_M_contigs17133_1_1 and H_canaliculatus_M_contigs20217_1_1 and H_canaliculatus_M_contigs16587_1_1) or (H_canaliculatus_M_contigs33654_1_1).
- D-ribulose 5-phosphate + ATP <-> H+ + D-ribulose-1,5-bisphosphate + ADP in the cytosol. ATP:D-ribulose-5-phosphate 1-phosphotransferase, encoded by (H_canaliculatus_M_contigs49961_1_1 and H_canaliculatus_M_contigs12592_1_1) or (H_canaliculatus_M_contigs49961_1_1 and H_canaliculatus_M_contigs12592_1_1 and H_canaliculatus_M_contigs39760_1_1).
- D-ribulose-1,5-bisphosphate + CO2 + H2O -> 2 3-phospho-D-glycerate + 2 H+ in the cytosol. D-Ribulose 1,5-bisphosphate carboxy-lyase (dimerizing), encoded by H_canaliculatus_M_contigs1_1_1.
- 3-phospho-D-glycerate + ATP <-> 3-phospho-D-glyceroyl phosphate + ADP in the cytosol. ATP:3-phospho-D-glycerate 1-phosphotransferase, encoded by (H_canaliculatus_M_contigs5043_2_1) or (H_canaliculatus_M_contigs15538_2_1) or (H_canaliculatus_M_contigs22160_1_1) or (H_canaliculatus_M_contigs17127_1_1) or (H_canaliculatus_M_contigs8758_1_1) or (H_canaliculatus_M_contigs17127_1_1 and H_canaliculatus_M_contigs61987_1_1 and H_canaliculatus_M_contigs40760_1_1) or (H_canaliculatus_M_contigs26095_1_1) or (H_canaliculatus_M_contigs10729_1_1 and H_canaliculatus_M_contigs31503_1_1 and H_canaliculatus_M_contigs73495_2_1 and H_canaliculatus_M_contigs26095_1_1) or (H_canaliculatus_M_contigs1670_1_1) or (H_canaliculatus_M_contigs15538_1_1) or (H_canaliculatus_M_contigs1426_1_1) or (H_canaliculatus_M_contigs53436_1_1 and H_canaliculatus_M_contigs15050_2_1) or (H_canaliculatus_M_contigs30164_1_1) or (H_canaliculatus_M_contigs5471_2_2) or (H_canaliculatus_M_contigs15050_1_1) or (H_canaliculatus_M_contigs15538_2_1 and H_canaliculatus_M_contigs15050_1_1) or (H_canaliculatus_M_contigs40760_1_1) or (H_canaliculatus_M_contigs15538_2_1 and H_canaliculatus_M_contigs53436_1_1 and H_canaliculatus_M_contigs15050_2_1 and H_canaliculatus_M_contigs1426_1_1 and H_canaliculatus_M_contigs15050_1_1) or (H_canaliculatus_M_contigs61987_1_1 and H_canaliculatus_M_contigs40760_1_1) or (H_canaliculatus_M_contigs1426_1_1 and H_canaliculatus_M_contigs15538_2_1 and H_canaliculatus_M_contigs15050_1_1) or (H_canaliculatus_M_contigs8758_1_1 and H_canaliculatus_M_contigs4811_1_1 and H_canaliculatus_M_contigs5471_2_2) or (H_canaliculatus_M_contigs16910_1_1 and H_canaliculatus_M_contigs22160_1_1 and H_canaliculatus_M_contigs30164_1_1) or (H_canaliculatus_M_contigs4811_1_1) or (H_canaliculatus_M_contigs10729_1_1 and H_canaliculatus_M_contigs31503_1_1 and H_canaliculatus_M_contigs73495_2_1) or (H_canaliculatus_M_contigs1917_1_1).
- D-ribulose 5-phosphate <-> D-xylulose 5-phosphate in the cytosol. D-Ribulose-5-phosphate 3-epimerase, encoded by (H_canaliculatus_M_contigs5745_1_1) or (H_canaliculatus_M_contigs27226_1_1) or (H_canaliculatus_M_contigs21700_1_1) or (H_canaliculatus_M_contigs57393_1_1) or (H_canaliculatus_M_contigs57393_1_1 and H_canaliculatus_M_contigs5745_1_1) or (H_canaliculatus_M_contigs27226_1_1 and H_canaliculatus_M_contigs21215_1_1) or (H_canaliculatus_M_contigs27143_1_1 and H_canaliculatus_M_contigs26825_1_1) or (H_canaliculatus_M_contigs61046_1_1 and H_canaliculatus_M_contigs56584_1_1 and H_canaliculatus_M_contigs36562_1_1 and H_canaliculatus_M_contigs61793_1_1) or (H_canaliculatus_M_contigs36562_1_1 and H_canaliculatus_M_contigs61793_1_1 and H_canaliculatus_M_contigs61046_1_1 and H_canaliculatus_M_contigs56584_1_1 and H_canaliculatus_M_contigs36562_4_1 and H_canaliculatus_M_contigs21700_1_1).
- β-D-fructofuranose 1,6-bisphosphate + H2O -> β-D-fructofuranose 6-phosphate + phosphate in the cytosol. D-fructose 1,6-diphosphatase, encoded by (H_canaliculatus_M_contigs12198_2_1) or (H_canaliculatus_M_contigs15544_1_3) or (H_canaliculatus_M_contigs4026_1_1) or (H_canaliculatus_M_contigs23449_1_1) or (H_canaliculatus_M_contigs13460_1_1) or (H_canaliculatus_M_contigs12966_1_1) or (H_canaliculatus_M_contigs24490_1_1) or (H_canaliculatus_M_contigs5999_1_1) or (H_canaliculatus_M_contigs2337_1_1) or (H_canaliculatus_M_contigs3225_6_1) or (H_canaliculatus_M_contigs36255_1_2) or (H_canaliculatus_M_contigs29948_1_1) or (H_canaliculatus_M_contigs46527_1_1) or (H_canaliculatus_M_contigs4026_1_1 and H_canaliculatus_M_contigs12198_2_1) or (H_canaliculatus_M_contigs15544_1_3 and H_canaliculatus_M_contigs46527_1_1) or (H_canaliculatus_M_contigs12966_1_1 and H_canaliculatus_M_contigs29948_1_1) or (H_canaliculatus_M_contigs4026_1_1 and H_canaliculatus_M_contigs12198_2_1 and H_canaliculatus_M_contigs36255_1_2 and H_canaliculatus_M_contigs23449_1_1 and H_canaliculatus_M_contigs46527_1_1 and H_canaliculatus_M_contigs2337_1_1 and H_canaliculatus_M_contigs15544_1_3) or (H_canaliculatus_M_contigs75660_1_1) or (H_canaliculatus_M_contigs73942_1_1) or (H_canaliculatus_M_contigs114_2_1).
- H2O + D-sedoheptulose 1,7-bisphosphate -> D-sedoheptulose 7-phosphate + phosphate in the cytosol. Sedoheptulose 1,7-bisphosphate 1-phosphohydrolase, encoded by (H_canaliculatus_M_contigs5999_1_1 and H_canaliculatus_M_contigs24490_1_1 and H_canaliculatus_M_contigs34587_1_1 and H_canaliculatus_M_contigs1558_1_1 and H_canaliculatus_M_contigs114_2_1) or (H_canaliculatus_M_contigs5999_1_1) or (H_canaliculatus_M_contigs24490_1_1) or (H_canaliculatus_M_contigs1558_1_1) or (H_canaliculatus_M_contigs73942_1_1).